One subsystem of EMBL GEMs Listeria booriae FSL A5 0281, a genome-scale metabolic model of Listeria booriae FSL A5 0281: 5 reactions and 1 gene.
The model file names no subsystems; reactions are grouped by the subsystem or pathway that their identifiers have in BiGG, VMH, KEGG or MetaCyc, so a group may be only a fragment of its pathway.

1. 4 hydroxyphenylacetate 3 monooxygenase FADH2, EC 1.14.14.9
   FADH2 + O2 + 4-Hydroxyphenylacetate → FAD + H2O + 3-4-Dihydroxyphenylacetate  (cytosol)

2. 3 4 dihydroxyphenylacetate 2 3 dioxygenase, EC 1.13.11.15
   O2 + 3-4-Dihydroxyphenylacetate → H+ + 2-Hydroxy-5-carboxymethylmuconate-Semialdehyde  (cytosol)

3. 5 carboxy 2 oxohept 3 enedioate decarboxylation
   H+ + 5-Carboxy-2-oxohept-3-enedioate → CO2 + 2-Hydroxyhepta-2-4-dienedioate  (cytosol)
   Genes: EP57_RS02935

4. 2hh24dd hydratase
   H2O + 2-Hydroxyhepta-2-4-dienedioate → 4-Hydroxy-2-ketopimelate  (cytosol)

5. 4h2kpi Lyase, EC 4.1.2.52
   4-Hydroxy-2-ketopimelate → Pyruvate + Succinic semialdehyde  (cytosol)

Subsystem: 4 hydroxyphenylacetate catabolism